Target: Grk6
Organism: Rattus norvegicus (translated from human by orthology)
Identifier: P97711
Protein name: G protein-coupled receptor kinase 6

Regulation collected from pathway and interaction resources:
Phosphorylation at Ser484 by Grk6 [HPRD, KEA, PhosphoSite, SIGNOR, phosphoELM; PMID 10334944, 18669648, 18691976, 17081983]
Phosphorylation at Thr485 by Grk6 [HPRD, KEA, PhosphoSite, RLIMS-P, SIGNOR, phosphoELM; PMID 10334944, 18669648, 17081983]